Set: KEGG_ESCRT-II_COMPLEX_SUBUNIT_VPS25
Species: Populus trichocarpa
Database: PlantGSEA
Description: ESCRT-II complex subunit VPS25

Genes (1):
- Potri.001G135700
